Organism: Solanum tuberosum
Source: MapMan bin assignment (Mercator4 v7, UniTato)

Subgroup 1 (2):
Soltu.DM.10G013200 Soltu.DM.08G018360

Subgroup 2 (2):
Soltu.DM.02G002510, Soltu.DM.10G003390

MapMan bin: Solute transport > channel-mediated transport > CorA-type metal cation channel activities
Identifier: 24.3.3
Parent bin: Solute transport > channel-mediated transport
Child terms with annotated genes: Solute transport > channel-mediated transport > CorA-type metal cation channel activities > metal cation channel (2); Solute transport > channel-mediated transport > CorA-type metal cation channel activities > metal cation channel (2)
